One subsystem of Path2Models BMID000000141435, a genome-scale metabolic model of Leishmania infantum JPCM5: 1 reaction and 1 gene.
The model assigns no subsystems; reactions are grouped by the KEGG pathway of their KEGG reaction, so a group may be only a fragment of its pathway. Arrows are two-way because the pipeline did not curate directions.

1. Acetyl-CoA:carbon-dioxide ligase (ADP-forming), EC 6.4.1.2
   H(+) + malonyl-CoA(5-) + ADP + phosphate <-> acetyl-CoA(4-) + ATP + bicarbonate  (intracellular)
   Genes: LINJ_31_3080

Subsystem: Aflatoxin biosynthesis